Oxidoreductases: acting on other nitrogenous compounds as donors (EC 1.7) in the metabolic network seed_Seed176299_10 of Agrobacterium fabrum (strain C58 / ATCC 33970) (Agrobacterium tumefaciens (strain C58))

- Nitrite reductase (NAD(P)H) (rxn00569): nitrite + 3 NADPH + 5 H(+) => 3 NADP(+) + NH4(+) + 2 H2O [cytoplasm]. Genes: peg.1029 or (peg.3725 and peg.3726). EC 1.7.1.4
- nitric-oxide:oxidized azurin oxidoreductase (rxn05890): nitrite + Reduced azurin <=> nitric oxide + Oxidized azurin + H2O [cytoplasm]. Genes: peg.4190. EC 1.7.2.1
- NIRBD-RXN.c (rxn00568): nitrite + 3 NADH + 5 H(+) => 3 NAD(+) + NH4(+) + 2 H2O [cytoplasm]. Genes: peg.1029 or (peg.3724 and peg.3725 and peg.3726). EC 1.7.1.15, 1.7.1.4
- Ferrocytochrome-c:oxygen oxidoreductase (rxn00058): 4 Cytochrome c3 + 2 H2O <=> 4 Cytochrome c2 + O2 [cytoplasm]. Genes: (peg.1560 and peg.1561 and peg.1562 and peg.1563) or peg.3206 or (peg.765 and peg.766 and peg.771). EC 1.7.2.1
- nitrous-oxide:NAD+ oxidoreductase (rxn01806): 2 nitric oxide + NADH + H(+) <=> NAD(+) + nitrous oxide + H2O [cytoplasm]. Genes: peg.4196 and peg.4197. EC 1.7.1.14
